Cellular respiration > tricarboxylic acid cycle > isocitrate dehydrogenase heterodimer > catalytic component
Manihot esculenta, MapMan bin assignment (MapMan store resource 540)

Identifier: 2.3.3.1
Parent bin: Cellular respiration > tricarboxylic acid cycle > isocitrate dehydrogenase heterodimer

Genes assigned to this bin (2):
- LOC110622325 (isocitrate dehydrogenase [NAD] catalytic subunit 5, mitochondrial)
- LOC110621233 (isocitrate dehydrogenase [NAD] catalytic subunit 5, mitochondrial)
